Organism: Methylosinus trichosporium OB3b, genome GCF_002752655.1 (Alphaproteobacteria); 15 of 15 orthologous groups of one pathway present.

- AccA, Acetyl-CoA carboxylase alpha subunit (COG0825; EC 6.4.1.2): CQW49_RS04285 (WP_003613122.1, 317 aa)
  hydrogencarbonate + acetyl-CoA + ATP = malonyl-CoA + ADP + phosphate + H(+)
- AccB, Biotin carboxyl carrier protein (COG0511): CQW49_RS05025 (WP_003610634.1, 179 aa), CQW49_RS16955 (WP_024749562.1, 280 aa)
- AccC, Biotin carboxylase (COG0439; EC 6.3.4.14): CQW49_RS05020 (WP_003610636.1, 452 aa)
  N(6)-biotinyl-L-lysyl-[protein] + hydrogencarbonate + ATP = N(6)-carboxybiotinyl-L-lysyl-[protein] + ADP + phosphate + H(+)
- AccD, Acetyl-CoA carboxylase beta subunit (COG0777; EC 6.4.1.2): CQW49_RS15460 (WP_003615033.1, 286 aa)
  hydrogencarbonate + acetyl-CoA + ATP = malonyl-CoA + ADP + phosphate + H(+)
- FabD, Malonyl CoA-acyl carrier protein transacylase (COG0331; EC 2.3.1.39): CQW49_RS17725 (WP_003608271.1, 313 aa), CQW49_RS21640 (WP_003614689.1, 291 aa)
  holo-[ACP] + malonyl-CoA = malonyl-[ACP] + CoA
- FabH, 3-oxoacyl-[acyl-carrier-protein] synthase III (COG0332; EC 2.3.1.41;EC 2.3.1.180): CQW49_RS03740 (WP_003610481.1, 329 aa), CQW49_RS15750 (WP_003610117.1, 322 aa), CQW49_RS23845 (WP_003614809.1, 345 aa)
  a fatty acyl-[ACP] + malonyl-[ACP] + H(+) = a 3-oxoacyl-[ACP] + holo-[ACP] + CO2; malonyl-[ACP] + acetyl-CoA + H(+) = 3-oxobutanoyl-[ACP] + CO2 + CoA
- FabG, 3-oxoacyl-[acyl-carrier-protein] reductase (COG1028; EC 1.1.1.100): CQW49_RS03385 (WP_003612248.1, 261 aa), CQW49_RS04155 (WP_003613165.1, 244 aa), CQW49_RS04970 (WP_003610658.1, 298 aa), CQW49_RS12675 (WP_003609283.1, 249 aa), CQW49_RS16175 (WP_003611678.1, 244 aa), CQW49_RS17735 (WP_003608266.1, 245 aa), CQW49_RS17800 (WP_003610328.1, 241 aa), CQW49_RS20935 (WP_003611408.1, 261 aa), CQW49_RS21495 (WP_099831922.1, 1919 aa), CQW49_RS21500 (WP_157926096.1, 478 aa), CQW49_RS21550 (WP_099831924.1, 2951 aa), CQW49_RS21560 (WP_003614166.1, 269 aa), CQW49_RS21565 (WP_065083646.1, 3635 aa), CQW49_RS23565 (WP_003615165.1, 1508 aa), CQW49_RS23875 (WP_003614821.1, 2067 aa), CQW49_RS23880 (WP_198586460.1, 2931 aa)
  a (3R)-hydroxyacyl-[ACP] + NADP(+) = a 3-oxoacyl-[ACP] + NADPH + H(+)
- FabA, 3-hydroxymyristoyl/3-hydroxydecanoyl-[acyl carrier protein] dehydratase (COG0764; EC 4.2.1.59): CQW49_RS00475 (WP_003611195.1, 152 aa), CQW49_RS09330 (WP_003615081.1, 173 aa)
  a (3R)-hydroxyacyl-[ACP] = a (2E)-enoyl-[ACP] + H2O
- FabI, Enoyl-[acyl-carrier-protein] reductase (COG0623; EC 1.3.1.9): CQW49_RS09340 (WP_003615078.1, 271 aa), CQW49_RS16880 (WP_003608591.1, 288 aa)
  a 2,3-saturated acyl-[ACP] + NAD(+) = a (2E)-enoyl-[ACP] + NADH + H(+)
- FabB, 3-oxoacyl-[acyl-carrier-protein] synthase (COG0304; EC 2.3.1.41): CQW49_RS09335 (WP_003615079.1, 407 aa), CQW49_RS11580 (WP_003614244.1, 406 aa), CQW49_RS17515 (WP_003608359.1, 417 aa), CQW49_RS17745 (WP_003608262.1, 420 aa), CQW49_RS21570 (WP_024750042.1, 401 aa)
  a fatty acyl-[ACP] + malonyl-[ACP] + H(+) = a 3-oxoacyl-[ACP] + holo-[ACP] + CO2
- PaaJ, Acetyl-CoA acetyltransferase (COG0183; EC 2.3.1.9): CQW49_RS12965 (WP_003609159.1, 396 aa), CQW49_RS15530 (WP_003610186.1, 402 aa), CQW49_RS17805 (WP_003610327.1, 391 aa)
  2 acetyl-CoA = acetoacetyl-CoA + CoA
- FadB, 3-hydroxyacyl-CoA dehydrogenase (COG1250; EC 1.1.1.35): CQW49_RS15535 (WP_003610185.1, 735 aa), CQW49_RS20310 (WP_003615756.1, 293 aa)
  a (3S)-3-hydroxyacyl-CoA + NAD(+) = a 3-oxoacyl-CoA + NADH + H(+)
- CaiD, Enoyl-CoA hydratase/carnithine racemase (COG1024; EC 4.2.1.17;EC 4.2.1.149): CQW49_RS11750 (WP_003614901.1, 264 aa), CQW49_RS11890 (WP_003612315.1, 254 aa), CQW49_RS12970 (WP_003609156.1, 349 aa), CQW49_RS12985 (WP_003609152.1, 273 aa), CQW49_RS15535 (WP_003610185.1, 735 aa), CQW49_RS20915 (WP_244441270.1, 200 aa), CQW49_RS21325 (WP_003614548.1, 257 aa), CQW49_RS21580 (WP_003614670.1, 257 aa), CQW49_RS21585 (WP_003614677.1, 248 aa)
  (1) a 4-saturated-(3S)-3-hydroxyacyl-CoA = a (3E)-enoyl-CoA + H2O. (2) a (3S)-3-hydroxyacyl-CoA = a (2E)-enoyl-CoA + H2O; (R)-carnitinyl-CoA = crotonobetainyl-CoA + H2O
- CaiA, Acyl-CoA dehydrogenase (COG1960; EC 1.3.99.-): CQW49_RS03075 (WP_003611005.1, 385 aa), CQW49_RS11885 (WP_003612318.1, 590 aa), CQW49_RS12995 (WP_003609150.1, 390 aa), CQW49_RS15525 (WP_003610187.1, 595 aa), CQW49_RS16385 (WP_003613879.1, 553 aa)
- AcpP, Acyl carrier protein (COG0236): CQW49_RS12400 (WP_003609385.1, 934 aa), CQW49_RS13720 (WP_003613595.1, 962 aa), CQW49_RS17510 (WP_003608361.1, 91 aa), CQW49_RS17720 (WP_162150808.1, 4358 aa), CQW49_RS17740 (WP_003608264.1, 79 aa), CQW49_RS21480 (WP_003612726.1, 3236 aa), CQW49_RS21485 (WP_003612728.1, 3114 aa), CQW49_RS21500 (WP_157926096.1, 478 aa), CQW49_RS21550 (WP_099831924.1, 2951 aa), CQW49_RS21555 (WP_157926098.1, 173 aa), CQW49_RS21565 (WP_065083646.1, 3635 aa), CQW49_RS23565 (WP_003615165.1, 1508 aa), CQW49_RS23875 (WP_003614821.1, 2067 aa), CQW49_RS23880 (WP_198586460.1, 2931 aa), CQW49_RS24965 (WP_003614814.1, 78 aa)

Pathway or system: Fatty acids biosynthesis.
